One subsystem of EMBL GEMs Saccharopolyspora spinosa NRRL 18395, a genome-scale metabolic model of Saccharopolyspora spinosa NRRL 18395: 3 reactions and 3 genes.
The model file names no subsystems; reactions are grouped by the subsystem or pathway that their identifiers have in BiGG, VMH, KEGG or MetaCyc, so a group may be only a fragment of its pathway.

reaction | equation | compartment | EC | gene rule | PMID
FMN reductase  NADPH dependent | FMN + H+ + NADPH -> NADP+ + Flavin mononucleotide reduced | cytosol | - | - | -
NADH dehydrogenase  Menaquinone 7  no proton | H+ + NADH + Menaquinone 7 -> NAD+ + Menaquinol 7 | cytosol | - | WP_010316227.1 or WP_010693851.1 or WP_010694829.1 | -
Nitrate reductase | 2 H+ [cytosol] + Nitrate [cytosol] + Menaquinol 7 [cytosol] -> H2O [cytosol] + Nitrite [cytosol] + 2 H+ [extracellular space] + Menaquinone 7 [cytosol] | several | - | - | -

Genes: WP_010316227.1, WP_010693851.1, WP_010694829.1

Subsystem: Membrane bioenergetics